Complex: Predicted complex CLIC3-DCBLD1-PCDH12-PCDH18
Organism: Homo sapiens
Complex Portal accession: CPX-13483

Components:
- CLIC3 (Chloride intracellular channel protein 3, UniProt O95833)
- DCBLD1 (Discoidin, CUB and LCCL domain-containing protein 1, UniProt Q8N8Z6)
- PCDH18 (Protocadherin-18, UniProt Q9HCL0)
- PCDH12 (Protocadherin-12, UniProt Q9NPG4)

hu.MAP: huMAP3_08367.1
Evidence: machine learning method evidence used in automatic assertion (ECO:0008004)